Pathway: mevalonic aciduria pathway
Species: Chinchilla lanigera
Database: Rat Genome Database Pathway Ontology annotations
Description: An autosomal recessive disorder resulting from defects in mevalonate kinase, one of the two kinases sequentially phosphorylating mevalonate to isopentenyl pyrophosphate in the isoprenoid and cholesterol biosynthetic pathways.
Identifier: PW:0001812
Synonyms: mevalonate kinase deficiency pathway
Parent terms: is a inborn error of brain metabolic pathway
Evidence codes: ISO sequence orthology

Genes annotated directly: ISO from SMPDB (21):
- Acat2 (acetyl-CoA acetyltransferase 2)
- Dhcr24 (24-dehydrocholesterol reductase)
- Ebp (EBP cholestenol delta-isomerase)
- Fdft1 (farnesyl-diphosphate farnesyltransferase 1)
- Fdps (farnesyl diphosphate synthase)
- Ggps1 (geranylgeranyl diphosphate synthase 1)
- Hmgcr (3-hydroxy-3-methylglutaryl-CoA reductase)
- Hmgcs1 (3-hydroxy-3-methylglutaryl-CoA synthase 1)
- Hsd17b7 (hydroxysteroid 17-beta dehydrogenase 7)
- Lipa (lipase A, lysosomal acid type)
- LOC102027002 (lanosterol 14-alpha demethylase)
- Lss (lanosterol synthase)
- Msmo1 (methylsterol monooxygenase 1)
- Mvd (mevalonate diphosphate decarboxylase)
- Mvk (mevalonate kinase)
- Nsdhl (NAD(P) dependent 3-beta-hydroxysteroid dehydrogenase NSDHL)
- Pmvk (phosphomevalonate kinase)
- Sc5d (sterol-C5-desaturase)
- Soat1 (sterol O-acyltransferase 1)
- Sqle (squalene epoxidase)
- Tm7sf2 (transmembrane 7 superfamily member 2)
